NAD(+) biosynthesis in Thermoleophilum album

Class: Cofactor biosynthesis. Proteins placed by automatic annotation (unreviewed entries).

Sub-pathway: iminoaspartate from L-aspartate (oxidase route)
Step 1 of 1: L-aspartate oxidase (EC 1.4.3.16). Genes: SAMN02745716_1279 (A0A1H6FU63)
  L-aspartate + O2 = iminosuccinate + H2O2 [RHEA:25876]

Sub-pathway: nicotinate D-ribonucleotide from nicotinate
Step 1 of 1: nicotinate phosphoribosyltransferase (EC 6.3.4.21); nicotinate-nucleotide diphosphorylase (carboxylating) (EC 2.4.2.19). Genes: SAMN02745716_0734 (A0A1H6FNA8)
  5-phospho-alpha-D-ribose 1-diphosphate + nicotinate + ATP + H2O = nicotinate beta-D-ribonucleotide + ADP + phosphate + diphosphate [RHEA:36163]
  nicotinate beta-D-ribonucleotide + CO2 + diphosphate = quinolinate + 5-phospho-alpha-D-ribose 1-diphosphate + 2 H(+) [RHEA:12733]

Sub-pathway: quinolinate from iminoaspartate
Step 1 of 1: quinolinate synthase (EC 2.5.1.72). Genes: nadA (SAMN02745716_0085, A0A1H6FJA9)
  iminosuccinate + dihydroxyacetone phosphate = quinolinate + phosphate + 2 H2O + H(+) [RHEA:25888]

Sub-pathway: nicotinate D-ribonucleotide from quinolinate
Step 1 of 1: nicotinate-nucleotide diphosphorylase (carboxylating) (EC 2.4.2.19). Genes: SAMN02745716_0088 (A0A1H6FHD6)
  nicotinate beta-D-ribonucleotide + CO2 + diphosphate = quinolinate + 5-phospho-alpha-D-ribose 1-diphosphate + 2 H(+) [RHEA:12733]

Sub-pathway: deamido-NAD(+) from nicotinate D-ribonucleotide
Step 1 of 1: nicotinate-nucleotide adenylyltransferase (EC 2.7.7.18). Genes: nadD (SAMN02745716_1417, A0A1H6FSY5)
  nicotinate beta-D-ribonucleotide + ATP + H(+) = deamido-NAD(+) + diphosphate [RHEA:22860]

Sub-pathway: NAD(+) from deamido-NAD(+) (L-Gln route)
Step 1 of 1: NAD(+) synthase (glutamine-hydrolyzing) (EC 6.3.5.1). Genes: nadE (SAMN02745716_1658, A0A1H6FW45)
  deamido-NAD(+) + L-glutamine + ATP + H2O = L-glutamate + AMP + diphosphate + NAD(+) + H(+) [RHEA:24384]
